One subsystem of EMBL GEMs Sporichthya polymorpha DSM 43042, a genome-scale metabolic model of Sporichthya polymorpha DSM 43042: 5 reactions and 8 genes.
The model file names no subsystems; reactions are grouped by the subsystem or pathway that their identifiers have in BiGG, VMH, KEGG or MetaCyc, so a group may be only a fragment of its pathway.

1. Alanine racemase, EC 5.1.1.1
   L-Alanine <-> D-Alanine  (cytosol)
   Genes: WP_019875587.1

2. L-alanine transaminase, EC 2.6.1.2
   2-Oxoglutarate + L-Alanine <-> L-Glutamate + Pyruvate  (cytosol)
   Genes: WP_019874621.1 or WP_019874657.1

3. Aspartate transaminase, EC 2.6.1.1
   2-Oxoglutarate + L-Aspartate <-> L-Glutamate + Oxaloacetate  (cytosol)
   Genes: WP_019874657.1 or WP_019875513.1 or WP_084671670.1

4. Asparagine synthase (glutamine-hydrolysing), EC 6.3.5.4
   L-Aspartate + ATP + L-Glutamine + H2O -> AMP + L-Asparagine + L-Glutamate + H+ + Diphosphate  (cytosol)
   Genes: WP_028984796.1

5. L-aspartate oxidase, EC 1.4.3.2
   L-Aspartate + H2O + O2 -> Hydrogen peroxide + Ammonium + Oxaloacetate  (cytosol)
   Genes: WP_019873679.1 or WP_019875032.1

Subsystem: Alanine and Aspartate Metabolism